Acetyl-CoA biosynthesis in Bifidobacterium pullorum subsp. gallinarum

Class: Metabolic intermediate biosynthesis. Proteins placed by automatic annotation (unreviewed entries).

Sub-pathway: acetyl-CoA from acetate
Step 1 of 2: acetate kinase (EC 2.7.2.1). Genes: ackA (BIGA_0470, A0A087AQJ2)
  acetate + ATP = acetyl phosphate + ADP [RHEA:11352]
